Gluconeogenesis in Thermospira aquatica F1F22

Genome GCF_023525255.1 (Spirochaetota); 2 of 6 orthologous groups present.

- PpsA, Phosphoenolpyruvate synthase/pyruvate phosphate dikinase (COG0574; EC 2.7.9.1;EC 2.7.9.2): KDW03_RS02485 (WP_271435820.1, 898 aa)
  pyruvate + phosphate + ATP = phosphoenolpyruvate + AMP + diphosphate + H(+); pyruvate + ATP + H2O = phosphoenolpyruvate + AMP + phosphate + 2 H(+)
- SuhB, Archaeal fructose-1,6-bisphosphatase (COG0483; EC 3.1.3.11): KDW03_RS08385 (WP_271434634.1, 264 aa)
  beta-D-fructose 1,6-bisphosphate + H2O = beta-D-fructose 6-phosphate + phosphate
Not found in this genome: PckA (COG1866), PckG (COG1274), Fbp (COG0158), FbpC (COG3855)
